# External stimuli response > damage > Pep-elicitor peptide receptor kinase (PEPR)

Organism: Amborella trichopoda
Source: MapMan bin assignment (PLAZA 5.0)

Genes assigned to this bin (1):
- ATR0580G151

Identifier: 26.8.2
Parent bin: External stimuli response > damage
